Pathway: Nitrogen metabolism - Thiobacillus sedimenti
KEGG pathway tsw00910
Organism: Thiobacillus sedimenti (Prokaryotes > Bacteria > Betaproteobacteria > Thiobacillus)
Genes are placed on KEGG's reference pathway by orthology. The organism may not use every step.
Only part of this genome's gene assignments is listed here.
Class: Metabolism > Energy metabolism

## Assimilatory nitrate reduction, nitrate => ammonia (module M00531, complete in this genome)
Step 1: Nitrate <=> Nitrite. Nitrite + Acceptor + H2O <=> Nitrate + Reduced acceptor (R00798, EC 1.7.99.-). Catalysed by nitrate reductase / nitrite oxidoreductase, beta subunit: narH (VA613_06610); assimilatory nitrate reductase catalytic subunit: VA613_12280; nitrate reductase gamma subunit: narI (VA613_06600).
Step 2: Nitrite => Ammonia. Ammonia + 3 NAD+ + 2 H2O <=> Nitrite + 3 NADH + 3 H+ (R00787, EC 1.7.1.4). Catalysed by nitrite reductase [NAD(P)H] small subunit: nirD (VA613_12270); nitrite reductase [NAD(P)H] large subunit: nirB (VA613_12275). Alternatively: Ammonia + 3 NADP+ + 2 H2O <=> Nitrite + 3 NADPH + 3 H+ (R00789, EC 1.7.1.4). Catalysed by nitrite reductase [NAD(P)H] small subunit: nirD; nitrite reductase [NAD(P)H] large subunit: nirB.

## Further reactions
- Nitrous oxide => Nitrogen. Nitrogen + 2 Ferricytochrome c + H2O <=> Nitrous oxide + 2 Ferrocytochrome c + 2 H+ (R02804, EC 1.7.2.4). Catalysed by nitrous-oxide reductase: nosZ (VA613_06675).
- Nitrate => Nitrite. Nitrate + Hydroquinone <=> Nitrite + Quinone + H2O (R09497, EC 1.7.5.1). Catalysed by nitrate reductase / nitrite oxidoreductase, beta subunit: narH; nitrate reductase gamma subunit: narI.
- Ammonia => L-Glutamine. ATP + L-Glutamate + Ammonia <=> ADP + Orthophosphate + L-Glutamine (R00253, EC 6.3.1.2). Catalysed by glutamine synthetase: glnA (VA613_13350).
- L-Glutamate <=> Ammonia. L-Glutamate + NADP+ + H2O <=> 2-Oxoglutarate + Ammonia + NADPH + H+ (R00248, EC 1.4.1.13). Catalysed by glutamate synthase (NADPH) large chain: gltB (VA613_14535).
- L-Glutamine => L-Glutamate. 2 L-Glutamate + NADP+ <=> L-Glutamine + 2-Oxoglutarate + NADPH + H+ (R00114, EC 1.4.1.13). Catalysed by glutamate synthase (NADPH) large chain: gltB.

## Other genes on the map
- VA613_12230: CmpA/NrtA family ABC transporter substrate-binding protein [K15576]
- ntrB (VA613_12235): nitrate/nitrite transport system permease protein [K15577]

## Modules complete in this genome
- Assimilatory nitrate reduction, nitrate => ammonia (M00531)
